Protein lipoylation via exogenous pathway in Plasmodium berghei ANKA

Class: Protein modification. Proteins placed by automatic annotation (unreviewed entries).

Sub-pathway: protein N(6)-(lipoyl)lysine from lipoate
Step 1 of 2: lipoate--protein ligase (EC 6.3.1.20). Genes: PBANKA_1413100 (A0A509AQ18)
  L-lysyl-[lipoyl-carrier protein] + (R)-lipoate + ATP = N(6)-[(R)-lipoyl]-L-lysyl-[lipoyl-carrier protein] + AMP + diphosphate + H(+) [RHEA:49288]
